Organism: Methylobacterium tarhaniae. Proteins placed by automatic annotation (unreviewed entries).

Sub-pathway: L-homocysteine from S-adenosyl-L-homocysteine
Step 1 of 1: adenosylhomocysteinase (EC 3.13.2.1). Genes: ahcY (VQ03_24665, A0A0J6SJ71)
  S-adenosyl-L-homocysteine + H2O = L-homocysteine + adenosine [RHEA:21708]

Pathway: L-homocysteine biosynthesis (amino-acid biosynthesis) in Methylobacterium tarhaniae.
